XMP biosynthesis via de novo pathway in Paralcaligenes ureilyticus

Class: Purine metabolism. Proteins placed by automatic annotation (unreviewed entries).

Sub-pathway: XMP from IMP
Step 1 of 1: IMP dehydrogenase (EC 1.1.1.205). Genes: guaB (EDC26_11858, A0A4R3LQ79)
  IMP + NAD(+) + H2O = XMP + NADH + H(+) [RHEA:11708]
